# Glyma.10G273000 targets

Organism: Glycine max
Source: PlantRegMap
Method: promoter motif matches that lie in conserved elements or pass the FunTFBS conservation filter

Targets with a functional binding site (FunTFBS) (27):
Glyma.20G056900, Glyma.06G169900, Glyma.07G272600, Glyma.10G198300, Glyma.01G128200, Glyma.20G032500, Glyma.08G200700, Glyma.09G038400, Glyma.10G248200, Glyma.16G059200, Glyma.02G222800, Glyma.19G257700, Glyma.10G150400, Glyma.07G223300, Glyma.04G199000, Glyma.01G221400, Glyma.02G271900, Glyma.19G015300, Glyma.12G146400, Glyma.09G213400, Glyma.15G115100, Glyma.09G069200, Glyma.02G247300, Glyma.08G208200, Glyma.20G242000,
Glyma.16G042900, Glyma.13G164500

Targets with a motif in a conserved element (87):
Glyma.01G060600, Glyma.01G131200, Glyma.01G152000, Glyma.01G168900, Glyma.02G129400, Glyma.02G168300, Glyma.02G169100, Glyma.03G006600, Glyma.04G003500, Glyma.04G046200, Glyma.04G049700, Glyma.04G077100, Glyma.04G088200, Glyma.04G173800, Glyma.05G006100, Glyma.05G033400, Glyma.05G035200, Glyma.05G065800, Glyma.05G193700, Glyma.06G050200, Glyma.06G067100, Glyma.07G014100, Glyma.07G042900, Glyma.07G082400, Glyma.07G139400,
Glyma.08G055200, Glyma.08G132600, Glyma.08G174400, Glyma.08G199500, Glyma.08G256500, Glyma.09G010600, Glyma.09G018800, Glyma.09G043000, Glyma.09G093600, Glyma.09G124500, Glyma.09G137800, Glyma.10G106000, Glyma.10G116900, Glyma.10G144000, Glyma.11G038300, Glyma.11G074600, Glyma.11G120200, Glyma.11G132600, Glyma.11G207600, Glyma.11G232800, Glyma.12G063200, Glyma.12G072000, Glyma.12G097200, Glyma.13G029100, Glyma.13G101900,
Glyma.13G227100, Glyma.13G236500, Glyma.13G243500, Glyma.13G354000, Glyma.13G366400, Glyma.14G028600, Glyma.14G074900, Glyma.14G119300, Glyma.14G137700, Glyma.14G180700, Glyma.15G189400, Glyma.15G249700, Glyma.16G073000, Glyma.16G104900, Glyma.16G204300, Glyma.17G057300, Glyma.17G092100, Glyma.17G146800, Glyma.17G147600, Glyma.17G158700, Glyma.17G172600, Glyma.17G181800, Glyma.17G189400, Glyma.18G121200, Glyma.18G156700,
Glyma.18G294700, Glyma.19G006500, Glyma.19G021900, Glyma.19G061600, Glyma.19G084000, Glyma.19G119300, Glyma.19G123300, Glyma.19G184700, Glyma.19G233100, Glyma.20G034100, Glyma.20G203400, Glyma.20G210100
